One subsystem of AGORA2 Brachyspira aalborgi PC4597II, a genome-scale metabolic model of Brachyspira aalborgi PC4597II, version 2.01: 24 reactions and 14 genes.

1. (R)-2,3-Dihydroxy-3-methylpentanoate:NADP+ oxidoreductase, EC 1.1.1.86
   (R)-2,3-Dihydroxy-3-methylpentanoate + NADP+ <=> (R)-3-Hydroxy-3-methyl-2-oxopentanoate + H+ + NADPH  (cytosol)
   Genes: Brachyspira_aalborgi_PC4597II__.RAST.CDS.1963

2. (S)-2-Aceto-2-hydroxybutanoate isomerase, EC 1.1.1.86, 5.4.99.3
   (S)-2-Aceto-2-hydroxybutanoate <=> (R)-3-Hydroxy-3-methyl-2-oxopentanoate  (cytosol)
   Genes: Brachyspira_aalborgi_PC4597II__.RAST.CDS.1963

3. acyl-CoA dehydrogenase (Isobutiryl-CoA), EC 1.3.8.1
   2 isobutyryl-CoA(4-) + O2 => 2 2-Methylprop-2-enoyl-CoA + 2 H2O  (cytosol)
   Genes: Brachyspira_aalborgi_PC4597II__.RAST.CDS.960

4. dihydroxy-acid dehydratase (2,3-dihydroxy-3-methylbutanoate), EC 4.2.1.9
   (R)-2,3-Dihydroxy-3-methylbutanoate => 3-methyl-2-oxobutanoate + H2O  (cytosol)
   Genes: Brachyspira_aalborgi_PC4597II__.RAST.CDS.2483

5. 3-methyl-2-oxobutanoate synthase, EC 2.3.3.13, 4.1.3.12
   3-Carboxy-3-hydroxy-4-methylpentanoate + CoA + H+ <=> 3-methyl-2-oxobutanoate + Acetyl-CoA + H2O  (cytosol)
   Genes: Brachyspira_aalborgi_PC4597II__.RAST.CDS.1962

6. Dihydroxy-acid dehydratase (2,3-dihydroxy-3-methylpentanoate), EC 4.2.1.9
   (R)-2,3-Dihydroxy-3-methylpentanoate => 3-methyl-2-oxopentanoate + H2O  (cytosol)
   Genes: Brachyspira_aalborgi_PC4597II__.RAST.CDS.2483

7. 2-oxoisovalerate dehydrogenase (acylating; 3-methyl-2-oxopentanoate), EC 1.2.1.25
   3-methyl-2-oxopentanoate + CoA + NAD+ => 2-methylbutanoyl-CoA(4-) + CO2 + NADH  (cytosol)

8. (S)-2-methylbutanoyl-CoA:oxygen 2,3-oxidoreductase, EC 1.3.8.1
   2 2-methylbutanoyl-CoA(4-) + O2 => 2 2-methylcrotonoyl-CoA(4-) + 2 H2O  (cytosol)
   Genes: Brachyspira_aalborgi_PC4597II__.RAST.CDS.960

9. 3 hydroxyisobutyrate dehydrogenase, EC 1.1.1.31
   3-hydroxy-2-methylpropanoate + NAD+ => 2-methyl-3-oxopropanoate + H+ + NADH  (cytosol)
   Genes: Brachyspira_aalborgi_PC4597II__.RAST.CDS.1514

10. methylmalonate-semialdehyde dehydrogenase, EC 1.2.1.27
   2-methyl-3-oxopropanoate + CoA + NAD+ => CO2 + NADH + Propanoyl-CoA  (cytosol)
   Genes: Brachyspira_aalborgi_PC4597II__.RAST.CDS.1604

11. 3-isopropylmalate dehydrogenase (EC 1.1.1.85)
   3-Carboxy-2-hydroxy-4-methylpentanoate + NAD+ <=> 3-Carboxy-4-methyl-2-oxopentanoate + H+ + NADH  (cytosol)
   Genes: Brachyspira_aalborgi_PC4597II__.RAST.CDS.1959

12. 3-isopropylmalate dehydratase, EC 4.2.1.33
   3-Carboxy-2-hydroxy-4-methylpentanoate <=> 2-Isopropylmaleate + H2O  (cytosol)
   Genes: Brachyspira_aalborgi_PC4597II__.RAST.CDS.1960 or Brachyspira_aalborgi_PC4597II__.RAST.CDS.1961 or (Brachyspira_aalborgi_PC4597II__.RAST.CDS.1961 and Brachyspira_aalborgi_PC4597II__.RAST.CDS.1960)

13. 2-isopropylmalate hydratase, EC 4.2.1.33
   2-Isopropylmaleate + H2O <=> 3-Carboxy-3-hydroxy-4-methylpentanoate  (cytosol)
   Genes: Brachyspira_aalborgi_PC4597II__.RAST.CDS.1960 or Brachyspira_aalborgi_PC4597II__.RAST.CDS.1961 or (Brachyspira_aalborgi_PC4597II__.RAST.CDS.1961 and Brachyspira_aalborgi_PC4597II__.RAST.CDS.1960)

14. ketol-acid reductoisomerase (2,3-dihydroxy-3-methylbutanoate), EC 1.1.1.86
   (R)-2,3-Dihydroxy-3-methylbutanoate + NADP+ <=> (S)-2-Acetolactate + H+ + NADPH  (cytosol)
   Genes: Brachyspira_aalborgi_PC4597II__.RAST.CDS.1963

15. 2-Acetolactate pyruvate-lyase (carboxylating), EC 2.2.1.6
   (S)-2-Acetolactate + Thiamine diphosphate <=> Hydroxy ethyl Thiamin diphosphate + Pyruvate  (cytosol)
   Genes: Brachyspira_aalborgi_PC4597II__.RAST.CDS.1965 and Brachyspira_aalborgi_PC4597II__.RAST.CDS.1964

16. (S)-2-Aceto-2-hydroxybutanoate pyruvate-lyase (carboxylating), EC 2.2.1.6
   2-Oxobutanoate + Hydroxy ethyl Thiamin diphosphate <=> (S)-2-Aceto-2-hydroxybutanoate + Thiamine diphosphate  (cytosol)
   Genes: Brachyspira_aalborgi_PC4597II__.RAST.CDS.1964 and Brachyspira_aalborgi_PC4597II__.RAST.CDS.1965

17. pyruvatethiamin diphosphate acetaldehydetransferase, EC 2.2.1.6
   H+ + Pyruvate + Thiamine diphosphate => CO2 + Hydroxy ethyl Thiamin diphosphate  (cytosol)
   Genes: Brachyspira_aalborgi_PC4597II__.RAST.CDS.1965 and Brachyspira_aalborgi_PC4597II__.RAST.CDS.1964

18. (S)-2-Acetolactate isomerase, EC 5.4.99.3, 1.1.1.86
   (S)-2-Acetolactate <=> 2-Oxo-3-hydroxyisovalerate  (cytosol)
   Genes: Brachyspira_aalborgi_PC4597II__.RAST.CDS.1963

19. ketol-acid reductoisomerase (2,3-dihydroxy-3-methylbutanoate), EC 1.1.1.86
   (R)-2,3-Dihydroxy-3-methylbutanoate + NADP+ <=> 2-Oxo-3-hydroxyisovalerate + H+ + NADPH  (cytosol)
   Genes: Brachyspira_aalborgi_PC4597II__.RAST.CDS.1963

20. L-leucine:NAD+ oxidoreductase(deaminating), EC 1.4.1.9
   H2O + L-leucine + NAD+ <=> 4-methyl-2-oxopentanoate + H+ + NADH + Ammonium  (cytosol)

21. 2-oxoisovalerate dehydrogenase (acylating; 4-methyl-2-oxopentaoate), EC 1.2.1.25
   4-methyl-2-oxopentanoate + CoA + NAD+ <=> CO2 + Isovaleryl-CoA + NADH  (cytosol)

22. 2-Methylacetyl-CoA thiolase, EC 2.3.1.16
   2-methylacetoacetyl-CoA(4-) + CoA => Acetyl-CoA + Propanoyl-CoA  (cytosol)
   Genes: Brachyspira_aalborgi_PC4597II__.RAST.CDS.1516

23. methylmalonate-semialdehyde dehydrogenase (malonic semialdehyde), EC 1.2.1.27
   CoA + 3-oxopropanoate + NAD+ => Acetyl-CoA + CO2 + NADH  (cytosol)
   Genes: Brachyspira_aalborgi_PC4597II__.RAST.CDS.1604

24. 3-oxoacid CoA-transferase (Succinyl-CoA: acetoacetate), EC 2.8.3.5
   Acetoacetate + Succinyl-CoA <=> Acetoacetyl-CoA + Succinate  (cytosol)
   Genes: Brachyspira_aalborgi_PC4597II__.RAST.CDS.1295 and Brachyspira_aalborgi_PC4597II__.RAST.CDS.1294

Genes: Brachyspira_aalborgi_PC4597II__.RAST.CDS.1963, Brachyspira_aalborgi_PC4597II__.RAST.CDS.1962, Brachyspira_aalborgi_PC4597II__.RAST.CDS.1964, Brachyspira_aalborgi_PC4597II__.RAST.CDS.1965, Brachyspira_aalborgi_PC4597II__.RAST.CDS.960, Brachyspira_aalborgi_PC4597II__.RAST.CDS.2483, Brachyspira_aalborgi_PC4597II__.RAST.CDS.1514, Brachyspira_aalborgi_PC4597II__.RAST.CDS.1959, Brachyspira_aalborgi_PC4597II__.RAST.CDS.1960, Brachyspira_aalborgi_PC4597II__.RAST.CDS.1961, Brachyspira_aalborgi_PC4597II__.RAST.CDS.1516, Brachyspira_aalborgi_PC4597II__.RAST.CDS.1604, Brachyspira_aalborgi_PC4597II__.RAST.CDS.1295, Brachyspira_aalborgi_PC4597II__.RAST.CDS.1294

Subsystem: Valine, leucine, and isoleucine metabolism